MapMan bin: RNA processing > pre-mRNA splicing > U12-type-intron-specific minor spliceosome > U11 small nuclear ribonucleoprotein particle (snRNP) > protein factor (U11-59K)
Species: Anthoceros agrestis
Database: MapMan bin assignment (PLAZA 5.0)
Identifier: 16.2.4.1.3
Parent bin: RNA processing > pre-mRNA splicing > U12-type-intron-specific minor spliceosome > U11 small nuclear ribonucleoprotein particle (snRNP)

Genes assigned to this bin (1):
- AagrBONN_evm.TU.Sc2ySwM_344.4499
